GMP biosynthesis in Pseudoalteromonas espejiana

Class: Purine metabolism. Proteins placed by automatic annotation (unreviewed entries).

Sub-pathway: GMP from XMP (L-Gln route)
Step 1 of 1: GMP synthase (glutamine-hydrolyzing) (EC 6.3.5.2). Genes: guaA (PES01_09050, A0A510XSS4)
  XMP + L-glutamine + ATP + H2O = GMP + L-glutamate + AMP + diphosphate + 2 H(+) [RHEA:11680]
